Polypeptide chain elongation in Campylobacter geochelonis

Class: Protein biosynthesis. Proteins placed by automatic annotation (unreviewed entries).

Other members. Genes: efp (ERS672216_00932, A0A128EQJ7)
